Organism: Aureitalea marina. Proteins placed by automatic annotation (unreviewed entries).

Sub-pathway: menaquinol from 1,4-dihydroxy-2-naphthoate
Step 1 of 2: 1,4-dihydroxy-2-naphthoate polyprenyltransferase (EC 2.5.1.74). Genes: menA (BST85_03555, A0A2S7KN71)
  an all-trans-polyprenyl diphosphate + 1,4-dihydroxy-2-naphthoate + H(+) = a 2-demethylmenaquinol + CO2 + diphosphate [RHEA:26478]
Step 2 of 2: demethylmenaquinone methyltransferase (EC 2.1.1.163). Genes: menG (BST85_01440, A0A2S7KM91)
  a 2-demethylmenaquinol + S-adenosyl-L-methionine = a menaquinol + S-adenosyl-L-homocysteine + H(+) [RHEA:42640]

Not placed at a step:
Member: 2-succinyl-5-enolpyruvyl-6-hydroxy-3-cyclohexene-1-carboxylic-acid synthase (EC 2.2.1.9). Genes: menD (BST85_04260, A0A2S7KNQ8)
  isochorismate + 2-oxoglutarate + H(+) = 5-enolpyruvoyl-6-hydroxy-2-succinyl-cyclohex-3-ene-1-carboxylate + CO2 [RHEA:25593]
Member: 1,4-dihydroxy-2-naphthoyl-CoA synthase (EC 4.1.3.36). Genes: menB (BST85_04285, A0A2S7KNP4)
  2-succinylbenzoyl-CoA + H(+) = 1,4-dihydroxy-2-naphthoyl-CoA + H2O [RHEA:26562]

Pathway: menaquinone biosynthesis (quinol/quinone metabolism) in Aureitalea marina.
